UDP-N-acetyl-alpha-D-glucosamine biosynthesis in Limimonas halophila

Class: Nucleotide-sugar biosynthesis. Proteins placed by automatic annotation (unreviewed entries).

Sub-pathway: UDP-N-acetyl-alpha-D-glucosamine from N-acetyl-alpha-D-glucosamine 1-phosphate
Step 1 of 1: UDP-N-acetylglucosamine diphosphorylase (EC 2.7.7.23); glucosamine-1-phosphate N-acetyltransferase (EC 2.3.1.157). Genes: glmU (SAMN05216241_104119, A0A1G7QRS5)
  N-acetyl-alpha-D-glucosamine 1-phosphate + UTP + H(+) = UDP-N-acetyl-alpha-D-glucosamine + diphosphate [RHEA:13509]
  alpha-D-glucosamine 1-phosphate + acetyl-CoA = N-acetyl-alpha-D-glucosamine 1-phosphate + CoA + H(+) [RHEA:13725]
